EMBL GEMs Asticcacaulis excentricus CB 48: Pyruvate metabolism
Organism: Asticcacaulis excentricus CB 48
7 reactions and 7 genes.
The model file names no subsystems; reactions are grouped by the subsystem or pathway that their identifiers have in BiGG, VMH, KEGG or MetaCyc, so a group may be only a fragment of its pathway.

reaction | equation | compartment | EC | gene rule | PMID
ACS: Acetyl-CoA synthetase | Acetate + ATP + CoA -> Acetyl-CoA + AMP + Diphosphate | cytosol | 6.2.1.1 | WP_013478269.1 or WP_013479630.1 | -
SUCOAACTr: Succinyl-CoA:acetate CoA transferase | Acetate + Succinyl-CoA <-> Acetyl-CoA + Succinate | cytosol | 2.8.3.18 | WP_013477650.1 | -
LacR: Lactate racemase | L-Lactate <-> D-Lactate | cytosol | 5.1.2.1 | - | -
LALDO: D-Lactaldehyde NAD+ oxidoreductase (glutathione-formylating) | Reduced glutathione + D-Lactaldehyde + NAD+ <-> H+ + (R)-S-Lactoylglutathione + NADH | cytosol | - | WP_013480539.1 or WP_013481125.1 | -
OAADC: Oxaloacetate decarboxylase | H+ + Oxaloacetate -> CO2 + Pyruvate | cytosol | 4.1.1.3 | WP_013479443.1 | -
ALCD2ir: Alcohol dehydrogenase  reverse rxn  acetaldehyde   ethanol | Acetaldehyde + H+ + NADH -> Ethanol + NAD+ | cytosol | 1.1.1.71 | WP_013479242.1 | -
ALCD2x: Alcohol dehydrogenase (ethanol) | Ethanol + NAD+ <-> Acetaldehyde + H+ + NADH | cytosol | 1.1.1.71 | WP_013479242.1 or WP_013480539.1 | -

Genes: WP_013478269.1, WP_013479630.1, WP_013479242.1, WP_013480539.1, WP_013481125.1, WP_013479443.1, WP_013477650.1